Organism: Actinidia chinensis
Source: MapMan bin assignment (PLAZA 5.0)

Acetylation (43):
Actinidia00648 Actinidia01136 Actinidia01846 Actinidia03450 Actinidia03495 Actinidia03732 Actinidia09479 Actinidia11346 Actinidia11710 Actinidia11972 Actinidia12015 Actinidia14057 Actinidia17445 Actinidia17454 Actinidia17720 Actinidia17925 Actinidia18119 Actinidia20972 Actinidia21373 Actinidia21664 Actinidia21902 Actinidia22088 Actinidia22986 Actinidia23042 Actinidia23721
Actinidia25198 Actinidia25786 Actinidia28644 Actinidia30558 Actinidia31120 Actinidia32300 Actinidia32304 Actinidia33352 Actinidia34123 Actinidia35080 Actinidia36427 Actinidia36459 Actinidia37601 Actinidia38823 Actinidia39759 Actinidia39762 Actinidia39765 Actinidia39946

Deacetylation (41):
Actinidia01191, Actinidia03044, Actinidia03045, Actinidia03046, Actinidia03679, Actinidia03813, Actinidia03814, Actinidia04826, Actinidia05004, Actinidia06612, Actinidia07209, Actinidia07861, Actinidia07863, Actinidia08029, Actinidia08030, Actinidia08031, Actinidia08243, Actinidia09575, Actinidia14577, Actinidia15536, Actinidia16522, Actinidia17098, Actinidia19123, Actinidia19941, Actinidia21249,
Actinidia22667, Actinidia24182, Actinidia25113, Actinidia27375, Actinidia29840, Actinidia30403, Actinidia31025, Actinidia31448, Actinidia33744, Actinidia35480, Actinidia36575, Actinidia37091, Actinidia38024, Actinidia38262, Actinidia38263, Actinidia40395

Lysine methylation (116):
Actinidia28115, Actinidia31700, Actinidia27019, Actinidia11672, Actinidia17104, Actinidia36480, Actinidia03172, Actinidia39123, Actinidia16199, Actinidia28050, Actinidia03305, Actinidia12097, Actinidia08697, Actinidia26986, Actinidia34300, Actinidia06570, Actinidia06148, Actinidia15394, Actinidia06113, Actinidia12038, Actinidia08850, Actinidia02012, Actinidia34239, Actinidia25746, Actinidia20341,
Actinidia36393, Actinidia07962, Actinidia26783, Actinidia24919, Actinidia13615, Actinidia09830, Actinidia27126, Actinidia40437, Actinidia22025, Actinidia29246, Actinidia03173, Actinidia39943, Actinidia11280, Actinidia09125, Actinidia16694, Actinidia11978, Actinidia21398, Actinidia04567, Actinidia14248, Actinidia30570, Actinidia37812, Actinidia39990, Actinidia39707, Actinidia10338, Actinidia09019,
Actinidia17776, Actinidia26490, Actinidia03343, Actinidia19376, Actinidia30132, Actinidia01588, Actinidia22101, Actinidia31665, Actinidia12488, Actinidia23978, Actinidia35509, Actinidia14555, Actinidia34532, Actinidia07303, Actinidia12502, Actinidia33214, Actinidia35272, Actinidia16344, Actinidia09520, Actinidia26890, Actinidia39372, Actinidia08748, Actinidia28504, Actinidia06649, Actinidia22982,
Actinidia30789, Actinidia14932, Actinidia06315, Actinidia01313, Actinidia19829, Actinidia39058, Actinidia20975, Actinidia14783, Actinidia22444, Actinidia13344, Actinidia11385, Actinidia35316, Actinidia38869, Actinidia25337, Actinidia18381, Actinidia07418, Actinidia27270, Actinidia34268, Actinidia31570, Actinidia19342, Actinidia18370, Actinidia31782, Actinidia32335, Actinidia12489, Actinidia21275,
Actinidia11939, Actinidia24962, Actinidia39384, Actinidia38631, Actinidia36535, Actinidia15211, Actinidia22491, Actinidia23649, Actinidia08738, Actinidia32129, Actinidia03171, Actinidia15858, Actinidia21574, Actinidia00365, Actinidia10705, Actinidia29442

Arginine methylation (8):
Actinidia01464, Actinidia09396, Actinidia14303, Actinidia20330, Actinidia25269, Actinidia35818, Actinidia39731, Actinidia40256

Phosphorylation (16):
Actinidia01183 Actinidia01215 Actinidia06297 Actinidia06858 Actinidia09004 Actinidia11678 Actinidia12274 Actinidia14691 Actinidia18209 Actinidia21706 Actinidia22084 Actinidia26070 Actinidia32699 Actinidia32700 Actinidia39138 Actinidia39364

PRC1 bifunctional ubiquitination and methylation reader complex (42):
Actinidia24945, Actinidia25702, Actinidia03598, Actinidia24063, Actinidia24269, Actinidia21784, Actinidia13963, Actinidia31730, Actinidia18450, Actinidia01933, Actinidia00138, Actinidia04785, Actinidia05832, Actinidia13940, Actinidia30464, Actinidia39322, Actinidia01644, Actinidia00559, Actinidia26124, Actinidia15734, Actinidia25223, Actinidia34495, Actinidia11806, Actinidia23838, Actinidia39690,
Actinidia02335, Actinidia04486, Actinidia29096, Actinidia32807, Actinidia32172, Actinidia14666, Actinidia27574, Actinidia11753, Actinidia26882, Actinidia05649, Actinidia23164, Actinidia29097, Actinidia11581, Actinidia10805, Actinidia32566, Actinidia11726, Actinidia21162

MapMan bin: Chromatin organisation > post-translational histone modification
Identifier: 12.3
Parent bin: Chromatin organisation
Child terms with annotated genes: Chromatin organisation > post-translational histone modification > histone acetylation (43); Chromatin organisation > post-translational histone modification > histone deacetylation (41); Chromatin organisation > post-translational histone modification > histone lysine methylation (116); Chromatin organisation > post-translational histone modification > histone arginine methylation (8); Chromatin organisation > post-translational histone modification > histone phosphorylation (16); Chromatin organisation > post-translational histone modification > PRC1 bifunctional histone ubiquitination and methylation reader complex (42)
